# Protein modification > targeting peptide maturation > plastid

Organism: Zoysia japonica ssp. nagirizaki
Source: MapMan bin assignment (PLAZA 5.0)

Protein modification > targeting peptide maturation > plastid > plastidial protease (EGY) (1):
- Zjn_sc00005.1.g06110.1.sm.mkhc

Protein modification > targeting peptide maturation > plastid > plastidial inner envelope protease (AraSP) (1):
- Zjn_sc00019.1.g00270.1.am.mk

Protein modification > targeting peptide maturation > plastid > plastidic signal peptidase (PLSP/TPP) (2):
Zjn_sc00018.1.g03850.1.sm.mkhc Zjn_sc00039.1.g01430.1.sm.mkhc

Protein modification > targeting peptide maturation > plastid > stromal processing peptidase (SPP) (1):
Zjn_sc00069.1.g01220.1.sm.mkhc

Identifier: 18.11.3
Parent bin: Protein modification > targeting peptide maturation
Child terms with annotated genes: Protein modification > targeting peptide maturation > plastid > plastidial protease (EGY) (1); Protein modification > targeting peptide maturation > plastid > plastidial inner envelope protease (AraSP) (1); Protein modification > targeting peptide maturation > plastid > plastidic signal peptidase (PLSP/TPP) (2); Protein modification > targeting peptide maturation > plastid > stromal processing peptidase (SPP) (1)
